A KEGG organism pathway
Organism: Anabaenopsis elenkinii (Prokaryotes > Bacteria > Cyanobacteriota > Anabaenopsis)
Derived from the reference map by orthology, which does not show that the pathway is active here.

Reactions:
3-Chloro-2-methyldienelactone => 3-Chloro-2-methylmaleylacetate. 3-Chloro-2-methyldienelactone + H2O <=> 3-Chloro-2-methylmaleylacetate (R09220, EC 3.1.1.45). Catalysed by carboxymethylenebutenolidase: IM676_08705.
2-Chloro-5-methyl-cis-dienelactone => 2-Chloro-5-methylmaleylacetate. 2-Chloro-5-methyl-cis-dienelactone + H2O <=> 2-Chloro-5-methylmaleylacetate (R09222, EC 3.1.1.45). Catalysed by carboxymethylenebutenolidase: IM676_08705.

This pathway is Toluene degradation - Anabaenopsis elenkinii.
KEGG pathway aee00623
Class: Metabolism > Xenobiotics biodegradation and metabolism
